Multi-process regulation > ppGpp (hyperphosphorylated guanylate) signalling > ppGpp synthetase (CRSH)
Oryza sativa ssp. indica, MapMan bin assignment (PLAZA 5.0)

Identifier: 27.13.1
Parent bin: Multi-process regulation > ppGpp (hyperphosphorylated guanylate) signalling

Genes assigned to this bin (3):
- OsR498G0509793900.01
- OsR498G0509794300.01
- OsR498G0509792700.01
